Vibrio anguillarum T265
=======================

Carbohydrate-active enzymes of this genome, by CAZy family (locus or protein name [GenBank protein]).
Taxonomy ID: 55601
Lineage: cellular organisms; Bacteria; Pseudomonadati; Pseudomonadota; Gammaproteobacteria; Vibrionales; Vibrionaceae; Vibrio
Glycoside Hydrolases (GH) in 38 proteins; GlycosylTransferases (GT) in 28 proteins; Carbohydrate Esterases (CE) in 3 proteins; Auxiliary Activitys (AA) in 1 proteins; Carbohydrate-Binding Modules (CBM) in 19 proteins

GH1
  PN44_07340 [AQL79008.1]
GH2
  PN44_00420 (LacZ) [AQL76560.1]
  PN44_07355 [AQL77853.1]
GH3
  PN44_15210 [AQL79412.1]
  PN44_11120 [AQL78568.1]
GH9
  PN44_11615 [AQL78658.1]
GH13
  PN44_16410 [AQL79640.1]
  PN44_14455 [AQL79266.1]
  PN44_16220 [AQL79603.1]
  PN44_10260 [AQL78401.1]
  PN44_09350 [AQL78230.1]
GH18
  PN44_13695 [AQL79122.1]
GH18+CBM5
  PN44_16070 [AQL79573.1]
GH19+CBM5
  PN44_10795 [AQL78503.1]
GH20
  PN44_04425 [AQL77305.1]
  PN44_11625 [AQL78660.1]
GH23
  PN44_12605 [AQL78838.1]
  PN44_10460 [AQL78439.1]
  PN44_11085 [AQL78561.1]
GH23+CBM50+CBM50+CBM50
  PN44_04350 [AQL77291.1]
GH32
  PN44_07000 [AQL77785.1]
GH36
  PN44_08585 [AQL78083.1]
GH73
  PN44_04540 [AQL77327.1]
GH77
  PN44_15370 [AQL79441.1]
GH94
  PN44_11630 [AQL78661.1]
GH102
  PN44_03995 [AQL77224.1]
GH103
  PN44_09405 [AQL78239.1]
GH133
  PN44_16205 [AQL79600.1]
GHnc
  PN44_15895 [AQL79541.1]
  PN44_07775 [AQL77931.1]
GT1
  PN44_03225 [AQL77079.1]
GT2
  PN44_01840 [AQL76819.1]
  PN44_01875 [AQL76826.1]
  PN44_05745 [AQL78996.1]
  PN44_01700 [AQL76794.1]
  PN44_10205 [AQL78390.1]
  PN44_01685 [AQL76791.1]
  PN44_01880 [AQL76827.1]
  PN44_01865 [AQL76824.1]
GT4
  PN44_10190 [AQL78387.1]
  PN44_01970 [AQL76845.1]
  PN44_01955 [AQL76842.1]
GT4+CE4
  PN44_01745 [AQL76802.1]
GT5
  PN44_08740 [AQL78112.1]
GT9
  PN44_01680 [AQL76790.1]
  PN44_01735 [AQL78968.1]
  PN44_01690 [AQL76792.1]
GT19
  PN44_04305 [AQL77284.1]
GT26
  PN44_10165 [AQL78382.1]
GT28
  PN44_03625 [AQL77156.1]
GT30
  PN44_01720 [AQL76798.1]
GT32
  PN44_01725 [AQL76799.1]
GT35
  PN44_15375 [AQL79442.1]
GT51
  PN44_11695 [AQL78674.1]
  PN44_02460 [AQL76936.1]
GT119
  PN44_03620 [AQL77155.1]
  PN44_10080 [AQL78365.1]
GT121
  PN44_01740 [AQL76801.1]
CE9
  PN44_09875 [AQL78327.1]
CE11
  PN44_03650 [AQL77161.1]
AA10+CBM5
  PN44_15100 [AQL79391.1]
CBM4+GH9
  PN44_09705 [AQL78296.1]
CBM5
  PN44_00085 [AQL76498.1]
CBM5+CBM73+GH18
  PN44_09390 [AQL78236.1]
CBM5+GH18
  PN44_13940 [AQL79168.1]
CBM34+GH13
  PN44_17070 [AQL79767.1]
CBM41+CBM48+GH13+GH13
  PN44_06700 [AQL77730.1]
CBM48+GH13
  PN44_15365 [AQL79440.1]
  PN44_16190 [AQL79597.1]
CBM50
  PN44_00710 [AQL76614.1]
  PN44_12020 [AQL79038.1]
CBM50+CBM50+CBM50
  PN44_13140 [AQL78931.1]
CBM69
  PN44_17040 [AQL79761.1]
CBM73+GH18
  PN44_01590 [AQL76773.1]